Cysteine biosynthesis in Aristophania vespae DM15PD

Genome GCF_022459015.1 (Alphaproteobacteria); 6 of 8 orthologous groups present.

- CysN, Sulfate adenylyltransferase large subunit (COG2895; EC 2.7.7.4): DM15PD_RS04695 (WP_272915227.1, 621 aa)
- CysC, Adenylylsulfate kinase (COG0529; EC 2.7.1.25): DM15PD_RS04695 (WP_272915227.1, 621 aa)
- CysH, Phosphoadenylyl sulfate (PAPS) reductase (COG0175; EC 1.8.4.8): DM15PD_RS04700 (WP_272916199.1, 264 aa), DM15PD_RS04705 (WP_272915228.1, 238 aa)
- CysI, Sulfite reductase beta subunit (hemoprotein) (COG0155; EC 1.8.1.2): DM15PD_RS05595 (WP_272915332.1, 556 aa)
- CysE, Serine acetyltransferase (COG1045; EC 2.3.1.30): DM15PD_RS03250 (WP_160619013.1, 256 aa)
- CysK, Cysteine synthase (COG0031; EC 2.5.1.47): DM15PD_RS05575 (WP_272915329.1, 334 aa), DM15PD_RS07115 (WP_160619399.1, 325 aa)
Not found in this genome: MET3 (COG2046), CysJ (COG0369)
